Beta-alanine biosynthesis in Hordeum vulgare subsp. vulgare

Class: Amino-acid biosynthesis. Proteins placed by automatic annotation (unreviewed entries).

Other members. Genes: F2DDM9, LOC123401718 (A0A8I6YXA4)
